One subsystem of AGORA2 Bacteroides fragilis str DS 208, a genome-scale metabolic model of Bacteroides fragilis str DS 208, version 2.01: 8 reactions and 8 genes.

1. arabinose-5-phosphate isomerase, EC 5.3.1.13
   D-ribulose 5-phosphate(2-) <-> D-Arabinose 5-phosphate  (cytosol)
   Genes: M072_RS19395

2. L-arabinitol:NADP oxidoreductase, EC 1.1.1.21
   L-arabinitol + Nicotinamide adenine dinucleotide phosphate <-> L-arabinose + proton + Nicotinamide adenine dinucleotide phosphate - reduced  (cytosol)
   Genes: M072_RS11635 or M072_RS00630

3. glucuronate isomerase (D-glucuronate), EC 5.3.1.12
   D-glucuronate <-> D-Fructuronate  (cytosol)
   Genes: M072_RS10715

4. Mannonate oxidoreductase, EC 1.1.1.57
   D-Mannonate + Nicotinamide adenine dinucleotide <-> D-Fructuronate + proton + Nicotinamide adenine dinucleotide - reduced  (cytosol)
   Genes: M072_RS19365

5. glucuronate isomerase (D-galacturonate), EC 5.3.1.12
   D-Galacturonate <-> D-Tagaturonate  (cytosol)
   Genes: M072_RS10715

6. D-mannonate hydrolyase, EC 4.2.1.8
   D-Mannonate -> 2-Dehydro-3-deoxy-D-gluconate + Water  (cytosol)
   Genes: M072_RS19370

7. 2-dehydro-3-deoxygluconokinase, EC 2.7.1.178, 2.7.1.45
   2-Dehydro-3-deoxy-D-gluconate + ATP -> 2-Dehydro-3-deoxy-D-gluconate 6-phosphate + ADP + proton  (cytosol)
   Genes: M072_RS08895

8. xylose isomerase, EC 5.3.1.5
   aldehydo-D-xylose <-> D-xylulose  (cytosol)
   Genes: M072_RS10845

Genes: M072_RS19395, M072_RS11635, M072_RS00630, M072_RS08895, M072_RS10715, M072_RS19365, M072_RS19370, M072_RS10845

Subsystem: Pentose and glucuronate interconversions